Pathway: Biosynthesis of various plant secondary metabolites - Desulfobacula toluolica
KEGG pathway dto00999
Organism: Desulfobacula toluolica (Prokaryotes > Bacteria > Thermodesulfobacteriota > Desulfobacula)
Derived from the reference map by orthology, which does not show that the pathway is active here.
Class: Metabolism > Biosynthesis of other secondary metabolites

## Reactions
* L-Methionine => S-Adenosyl-L-methionine. Orthophosphate + Diphosphate + S-Adenosyl-L-methionine <=> ATP + L-Methionine + H2O (R00177, EC 2.5.1.6). Catalysed by S-adenosylmethionine synthetase: metK (TOL2_C32730).
* 3-Dehydroshikimate => 3,5-Dehydroshikimate. 3-Dehydroshikimate + NADP+ <=> 3,5-Dehydroshikimate + NADPH + H+ (R12885, EC 1.1.1.25). Catalysed by shikimate dehydrogenase: aroE (TOL2_C19940).
